DNA replication in Arabis nemorensis

Class: Genetic information processing. Proteins placed by automatic annotation (unreviewed entries).

Member: ribonucleoside-diphosphate reductase (EC 1.17.4.1). Genes: ANE_LOCUS12860 (A0A565BLD7), ANE_LOCUS12880 (A0A565BLF8), ANE_LOCUS12910 (A0A565BLI7), ANE_LOCUS12904 (A0A565BNI5), ANE_LOCUS12898 (A0A565BNK6), ANE_LOCUS20154 (A0A565C7Z3)
  a 2'-deoxyribonucleoside 5'-diphosphate + [thioredoxin]-disulfide + H2O = a ribonucleoside 5'-diphosphate + [thioredoxin]-dithiol [RHEA:23252]
